Pentose phosphate pathway in Mucilaginibacter corticis

Class: Carbohydrate degradation. Proteins placed by automatic annotation (unreviewed entries).

Sub-pathway: D-glyceraldehyde 3-phosphate and beta-D-fructose 6-phosphate from D-ribose 5-phosphate and D-xylulose 5-phosphate (non-oxidative stage)
Step 2 of 3: transaldolase (EC 2.2.1.2). Genes: tal (FO440_22990, A0A556M8X0), tal (FO440_04950, A0A556MUQ4)
  D-sedoheptulose 7-phosphate + D-glyceraldehyde 3-phosphate = D-erythrose 4-phosphate + beta-D-fructose 6-phosphate [RHEA:17053]

Sub-pathway: D-ribulose 5-phosphate from D-glucose 6-phosphate (oxidative stage)
Step 1 of 3: glucose-6-phosphate dehydrogenase (NADP(+)) (EC 1.1.1.49); glucose-6-phosphate dehydrogenase [NAD(P)(+)] (EC 1.1.1.363). Genes: zwf (FO440_04965, A0A556MUL4)
  D-glucose 6-phosphate + NADP(+) = 6-phospho-D-glucono-1,5-lactone + NADPH + H(+) [RHEA:15841]
Step 2 of 3: 6-phosphogluconolactonase (EC 3.1.1.31). Genes: pgl (FO440_04970, A0A556MUH5)
  6-phospho-D-glucono-1,5-lactone + H2O = 6-phospho-D-gluconate + H(+) [RHEA:12556]
Step 3 of 3: phosphogluconate dehydrogenase (NADP(+)-dependent, decarboxylating) (EC 1.1.1.44). Genes: gndA (FO440_04960, A0A556MUB8)
  6-phospho-D-gluconate + NADP(+) = D-ribulose 5-phosphate + CO2 + NADPH [RHEA:10116]
